Thiamine diphosphate biosynthesis in Marinicella litoralis

Class: Cofactor biosynthesis. Proteins placed by automatic annotation (unreviewed entries).

Sub-pathway: thiamine diphosphate from thiamine phosphate
Step 1 of 1: thiamine-phosphate kinase (EC 2.7.4.16). Genes: thiL (C8D91_0293, A0A4R6XTY4)
  thiamine phosphate + ATP = thiamine diphosphate + ADP [RHEA:15913]

Not placed at a step:
Member: tRNA uracil 4-sulfurtransferase (EC 2.8.1.4). Genes: thiI (C8D91_2371, A0A4V3DHJ2)
  [ThiI sulfur-carrier protein]-S-sulfanyl-L-cysteine + a uridine in tRNA + 2 reduced [2Fe-2S]-[ferredoxin] + ATP + H(+) = [ThiI sulfur-carrier protein]-L-cysteine + a 4-thiouridine in tRNA + 2 oxidized [2Fe-2S]-[ferredoxin] + AMP + diphosphate [RHEA:24176]
  [ThiS sulfur-carrier protein]-C-terminal Gly-Gly-AMP + S-sulfanyl-L-cysteinyl-[cysteine desulfurase] + AH2 = [ThiS sulfur-carrier protein]-C-terminal-Gly-aminoethanethioate + L-cysteinyl-[cysteine desulfurase] + A + AMP + 2 H(+) [RHEA:43340]
